RNA biosynthesis > RNA polymerase II-dependent transcription > transcription co-activation > SAGA complex > SPT recruitment module > component ADA1
Malus domestica, MapMan bin assignment (PLAZA 5.0)

Identifier: 15.3.4.3.3.2
Parent bin: RNA biosynthesis > RNA polymerase II-dependent transcription > transcription co-activation > SAGA complex > SPT recruitment module

Genes assigned to this bin (4):
- MD08G1128500
- MD15G1108000
- MD10G1103000
- MD05G1096600
